Organism: Panacibacter ginsenosidivorans Gsoil1550, genome GCF_007971225.1 (Bacteroidota); 11 of 12 orthologous groups of one pathway present.

- ArgA, N-acetylglutamate synthase (COG1246; EC 2.3.1.1): FRZ67_RS15165 (WP_147190749.1, 153 aa), FRZ67_RS19995 (WP_147192349.1, 156 aa)
- ArgB, N-acetylglutamate kinase (COG0548; EC 2.7.2.8): FRZ67_RS13500 (WP_147190094.1, 289 aa)
- ArgC, N-acetyl-gamma-glutamylphosphate reductase (COG0002; EC 1.2.1.38): FRZ67_RS13515 (WP_147190100.1, 337 aa)
- ArgD, Acetylornithine aminotransferase (COG0160; EC 2.6.1.11): FRZ67_RS01840 (WP_225975476.1, 439 aa), FRZ67_RS01860 (WP_147187908.1, 448 aa), FRZ67_RS02890 (WP_147188102.1, 765 aa)
- ArgD, Acetylornithine aminotransferase (COG4992; EC 2.6.1.11;EC 2.6.1.17): FRZ67_RS10050 (WP_147189422.1, 396 aa), FRZ67_RS13510 (WP_147190098.1, 386 aa), FRZ67_RS17530 (WP_147191655.1, 411 aa)
- ArgE, Acetylornithine deacetylase (COG0624; EC 3.5.1.16): FRZ67_RS05160 (WP_147188519.1, 457 aa), FRZ67_RS13495 (WP_147190092.1, 368 aa), FRZ67_RS21875 (WP_147192695.1, 511 aa)
- CarA, Carbamoylphosphate synthase small subunit (COG0505; EC 6.3.5.5): FRZ67_RS07745 (WP_147188999.1, 366 aa)
- CarB, Carbamoylphosphate synthase large subunit (COG0458; EC 6.3.5.5): FRZ67_RS08920 (WP_225975553.1, 397 aa), FRZ67_RS14530 (WP_147190492.1, 547 aa)
- ArgF, Ornithine carbamoyltransferase (COG0078; EC 2.1.3.3): FRZ67_RS13505 (WP_147190096.1, 323 aa)
- ArgG, Argininosuccinate synthase (COG0137; EC 6.3.4.5): FRZ67_RS13525 (WP_147190104.1, 398 aa)
- ArgH, Argininosuccinate lyase (COG0165; EC 4.3.2.1): FRZ67_RS13490 (WP_147190089.1, 444 aa)
Not found in this genome: ArgJ (COG1364)

Pathway or system: Arginine biosynthesis.
